Organism: Sphingomonas jatrophae. Proteins placed by automatic annotation (unreviewed entries).

Other members. Genes: SAMN05192580_0850 (A0A1I6JTS0)

Pathway: L-arabinan degradation (glycan metabolism) in Sphingomonas jatrophae.
